MapMan bin: Cell wall organisation > hemicellulose > xylan > biosynthesis > xylosyltransferase activities
Species: Setaria italica
Database: MapMan bin assignment (PLAZA 5.0)
Identifier: 21.2.2.1.3
Parent bin: Cell wall organisation > hemicellulose > xylan > biosynthesis
Child terms with annotated genes: Cell wall organisation > hemicellulose > xylan > biosynthesis > xylosyltransferase activities > xylosyltransferase (IRX9) (8); Cell wall organisation > hemicellulose > xylan > biosynthesis > xylosyltransferase activities > xylosyltransferase (IRX10) (8); Cell wall organisation > hemicellulose > xylan > biosynthesis > xylosyltransferase activities > xylosyltransferase (IRX14) (2); Cell wall organisation > hemicellulose > xylan > biosynthesis > xylosyltransferase activities > xylan beta-1,2-xylosyltransferase (3)

Cell wall organisation > hemicellulose > xylan > biosynthesis > xylosyltransferase activities > xylosyltransferase (IRX9) (8):
- Seita.2G443600
- Seita.7G005300
- Seita.3G046000
- Seita.9G443200
- Seita.5G043700
- Seita.5G111600
- Seita.5G268500
- Seita.3G149300

Cell wall organisation > hemicellulose > xylan > biosynthesis > xylosyltransferase activities > xylosyltransferase (IRX10) (8):
Seita.1G174300, Seita.3G158400, Seita.3G158500, Seita.3G217800, Seita.5G437100, Seita.5G437200, Seita.5G437300, Seita.7G080600

Cell wall organisation > hemicellulose > xylan > biosynthesis > xylosyltransferase activities > xylosyltransferase (IRX14) (2):
- Seita.4G253800
- Seita.7G264400

Cell wall organisation > hemicellulose > xylan > biosynthesis > xylosyltransferase activities > xylan beta-1,2-xylosyltransferase (3):
- Seita.1G185400
- Seita.4G152100
- Seita.5G080200
